Urea degradation in Desulfosporosinus metallidurans

Class: Nitrogen metabolism. Proteins placed by automatic annotation (unreviewed entries).

Sub-pathway: CO(2) and NH(3) from urea (urease route)
Step 1 of 1: urease (EC 3.5.1.5). Genes: ureA (DSOL_2090, A0A1Q8QXD6), ureB (DSOL_2089, A0A1Q8QXE1), ureC (DSOL_2088, A0A1Q8QXH3)
  urea + 2 H2O + H(+) = hydrogencarbonate + 2 NH4(+) [RHEA:20557]
